Polypeptide chain elongation in Terasakiispira papahanaumokuakeensis

Class: Protein biosynthesis. Proteins placed by automatic annotation (unreviewed entries).

Other members. Genes: efp (BFW38_01685, A0A1E2V715)
